Organism: Amborella trichopoda

Inferred computationally, by protein orthology, from the curated rice pathway; names of forms and residue numbers follow that pathway's proteins.

Steps in order:

Reaction 1: Asparaginase
Equation: H2O + L-Asn -> L-Asp + NH3
Compartment: cytosol
Enzyme or catalyst: asparaginase, asparaginase activity (EC 3.5.1.1)
Where:
  L-Asn = L-asparagine zwitterion
  L-Asp = L-aspartate(1-)
  asparaginase = any of LOC18423087, Homologues of L-asparaginase precursor protein (LOC_OS04G46370.1), ASPGA1, Homologues of asparaginase (LOC_Os04g55710)
  Homologues of L-asparaginase precursor protein (LOC_OS04G46370.1) = any of LOC18442581, LOC18428222
  Homologues of asparaginase (LOC_Os04g55710) = any of LOC18423768, LOC110008224, ASPGB1
Next: step 2
Leads on, in another pathway, to: Aspartate aminotransferase; Conversion of L-Glu to L-Asp

Reaction 2: Aspartate aminotransferase
Equation: L-Asp + 2OG -> L-Glu + OA
Compartment: cytosol
Where:
  2OG = 2-oxoglutarate(2-)
  L-Glu = L-glutamate(1-)
  OA = oxaloacetate(2-)

Genes (7): ASPGA1, ASPGB1, LOC110008224, LOC18423087, LOC18423768, LOC18428222, LOC18442581

These steps make up the pathway: Asparagine degradation I
Plant Reactome R-ATR-1119393; GO: obsolete L-asparagine catabolic process via L-aspartate (GO:0033345)

Parent pathway: Amino acid catabolism